Organism: Marinomonas pollencensis. Proteins placed by automatic annotation (unreviewed entries).

Sub-pathway: CMP-3-deoxy-D-manno-octulosonate from 3-deoxy-D-manno-octulosonate and CTP
Step 1 of 1: 3-deoxy-manno-octulosonate cytidylyltransferase (EC 2.7.7.38). Genes: kdsB (DFP81_10754, A0A3E0DLA9)
  3-deoxy-alpha-D-manno-oct-2-ulosonate + CTP = CMP-3-deoxy-beta-D-manno-octulosonate + diphosphate [RHEA:23448]

Pathway: CMP-3-deoxy-D-manno-octulosonate biosynthesis (nucleotide-sugar biosynthesis) in Marinomonas pollencensis.
